Chromatin organisation > chromatin structure
Citrus clementina, MapMan bin assignment (PLAZA 5.0)

Identifier: 12.1
Parent bin: Chromatin organisation
Child terms with annotated genes: Chromatin organisation > chromatin structure > DNA wrapping (30); Chromatin organisation > chromatin structure > DNA bridging (3); Chromatin organisation > chromatin structure > DNA bending (10); Chromatin organisation > chromatin structure > structure modulation (2)

Chromatin organisation > chromatin structure > DNA wrapping (30):
- LOC18035293 (histone H4)
- LOC18047887 (histone H3.2)
- LOC18041685 (histone H2AX)
- LOC18049841 (histone H2AX)
- LOC18054838 (probable histone H2A variant 3)
- LOC18035540 (histone H2B.3)
- LOC18053385 (histone H3.2)
- LOC18033850 (histone H4)
- Ciclev10017697m.g
- Ciclev10013317m.g
- Ciclev10029880m.g
- LOC18037689 (histone H3.3)
- Ciclev10033445m.g
- LOC18046883 (histone H2AX)
- LOC18038415 (histone H4)
- LOC18047994 (histone H2A variant 1)
- LOC18041806 (probable histone H2A.5)
- LOC18054587 (histone H2A.6)
- LOC18038203 (histone H2B.4)
- LOC18038265 (histone H2B)
- LOC18038141 (histone H2A)
- LOC18036120 (probable histone H2A variant 3)
- LOC18042122 (histone H3.3)
- LOC18034451 (histone H2B.3)
- LOC18054119 (histone H4)
- LOC18053365 (histone H3.2)
- LOC18037701 (histone H3.2)
- LOC18036543 (histone H3.3)
- LOC18034381 (histone H2A)
- LOC18053370 (histone H3.2)

Chromatin organisation > chromatin structure > DNA bridging (3):
- LOC18032532 (histone H1)
- LOC18047654 (histone H1.2)
- LOC18036949 (histone H1)

Chromatin organisation > chromatin structure > DNA bending (10):
- Ciclev10023918m.g
- LOC18031239 (high mobility group B protein 15)
- LOC18037272 (high mobility group B protein 4)
- LOC18038878 (high mobility group B protein 1)
- LOC18040827 (high mobility group B protein 3)
- LOC18041139 (high mobility group B protein 9)
- LOC18044076 (high mobility group B protein 1)
- LOC18050659 (high mobility group B protein 7)
- LOC18053280 (high mobility group B protein 14)
- LOC18055496 (high mobility group B protein 10)

Chromatin organisation > chromatin structure > structure modulation (2):
- LOC18044650 (protein DEK)
- LOC18055136 (glutamic acid-rich protein)
